A KEGG organism pathway
Organism: Sporosarcina oncorhynchi (Prokaryotes > Bacteria > Bacilli > Sporosarcina)
The steps and any description are KEGG's general ones. This genome's genes are matched to them by orthology.

Reactions:
* Phenylacetyl-CoA => 2-(1,2-Epoxy-1,2-dihydrophenyl)acetyl-CoA. Phenylacetyl-CoA + Oxygen + NADPH + H+ <=> 2-(1,2-Epoxy-1,2-dihydrophenyl)acetyl-CoA + H2O + NADP+ (R09838, EC 1.14.13.149). Catalysed by ring-1,2-phenylacetyl-CoA epoxidase subunit PaaA: paaA (QWT69_13715); ring-1,2-phenylacetyl-CoA epoxidase subunit PaaB: paaB (QWT69_13710); ring-1,2-phenylacetyl-CoA epoxidase subunit PaaC: paaC (QWT69_13705); ring-1,2-phenylacetyl-CoA epoxidase subunit PaaD: paaD (QWT69_13700).
* 2-(1,2-Epoxy-1,2-dihydrophenyl)acetyl-CoA <=> 2-Oxepin-2(3H)-ylideneacetyl-CoA (R09837, EC 5.3.3.18). Catalysed by 2-(1,2-epoxy-1,2-dihydrophenyl)acetyl-CoA isomerase: QWT69_13685.
* 3-Oxo-5,6-dehydrosuberyl-CoA => 5-Carboxy-2-pentenoyl-CoA. 3-Oxo-5,6-dehydrosuberyl-CoA + CoA <=> 5-Carboxy-2-pentenoyl-CoA + Acetyl-CoA (R09839, EC 2.3.1.223). Catalysed by 2-(1,2-epoxy-1,2-dihydrophenyl)acetyl-CoA isomerase: QWT69_13685.
* 5-Carboxy-2-pentenoyl-CoA => (3S)-3-Hydroxyadipyl-CoA. 5-Carboxy-2-pentenoyl-CoA + H2O <=> (3S)-3-Hydroxyadipyl-CoA (R06942, EC 4.2.1.17). Catalysed by enoyl-CoA hydratase: QWT69_13690.
* (3S)-3-Hydroxyadipyl-CoA => 3-Oxoadipyl-CoA. (3S)-3-Hydroxyadipyl-CoA + NAD+ <=> 3-Oxoadipyl-CoA + NADH + H+ (R06941, EC 1.1.1.157). Catalysed by 3-hydroxybutyryl-CoA dehydrogenase: QWT69_02275, QWT69_13315, QWT69_13675.
* Phenylpyruvate <=> L-Phenylalanine. L-Phenylalanine + 2-Oxoglutarate <=> Phenylpyruvate + L-Glutamate (R00694, EC 2.6.1.1, 2.6.1.9). Catalysed by aspartate aminotransferase: QWT69_08220; histidinol-phosphate aminotransferase: hisC (QWT69_05065), hisC (QWT69_08335).
* D-Phenylalanine <=> Phenylpyruvate. D-Phenylalanine + 2-Oxoglutarate <=> Phenylpyruvate + D-Glutamate (R01582, EC 2.6.1.21). Catalysed by D-alanine transaminase: dat (QWT69_05395).
* L-Phenylalanine <=> Phenylpyruvate. L-Phenylalanine + H2O + NAD+ <=> Phenylpyruvate + Ammonia + NADH + H+ (R00688, EC 1.4.1.20). Catalysed by phenylalanine dehydrogenase: QWT69_13630.
* 2-Phenylacetamide => Phenylacetic acid. 2-Phenylacetamide + H2O <=> Phenylacetic acid + Ammonia (R02540, EC 3.5.1.4). Catalysed by amidase: QWT69_12205.

Name of this pathway: Phenylalanine metabolism - Sporosarcina oncorhynchi
KEGG pathway sow00360
Class: Metabolism > Amino acid metabolism
